Organism: Dioscorea dumetorum
Source: MapMan bin assignment (PLAZA 5.0)

Transporter (2):
DDU521G0105, DDU624G0041

MapMan bin: Phytohormone action > abscisic acid > transport
Identifier: 11.1.4
Parent bin: Phytohormone action > abscisic acid
Child terms with annotated genes: Phytohormone action > abscisic acid > transport > abscisic acid transporter (AIT) (2)
